Pathway: Biotin metabolism - Nostoc edaphicum
KEGG pathway ned00780
Organism: Nostoc edaphicum (Prokaryotes > Bacteria > Cyanobacteriota > Nostoc)
Projected from a reference pathway through KEGG orthologs, so not all of it need apply to this organism.
Class: Metabolism > Metabolism of cofactors and vitamins

[Biotin biosynthesis, BioU pathway, pimeloyl-ACP/CoA => biotin (module M00950, complete in this genome)]
1) Pimeloyl-[acyl-carrier protein] => 8-Amino-7-oxononanoate. Pimeloyl-[acyl-carrier protein] + L-Alanine <=> 8-Amino-7-oxononanoate + Acyl-carrier protein + CO2 (R10124, EC 2.3.1.47). Catalysed by 8-amino-7-oxononanoate synthase: bioF (HUN01_11585).
2) New starting compound: Pimeloyl-CoA => 8-Amino-7-oxononanoate. Pimeloyl-CoA + L-Alanine <=> 8-Amino-7-oxononanoate + CoA + CO2 (R03210, EC 2.3.1.47). Catalysed by 8-amino-7-oxononanoate synthase: bioF.
3) 8-Amino-7-oxononanoate => 8-Amino-7-(carboxyamino)nonanoate. 8-Amino-7-oxononanoate + Protein lysine + CO2 <=> 8-Amino-7-(carboxyamino)nonanoate + [Protein]-(S)-2-amino-6-oxohexanoate (R12935, EC 2.6.1.121). Catalysed by 8-amino-7-oxononanoate carboxylating dehydrogenase: HUN01_28990.
4) 8-Amino-7-(carboxyamino)nonanoate => Dethiobiotin. 8-Amino-7-(carboxyamino)nonanoate + ATP <=> Dethiobiotin + ADP + Orthophosphate (R12934, EC 6.3.3.3). Catalysed by dethiobiotin synthetase: bioD (HUN01_20120).
5) Dethiobiotin => Biotin. Dethiobiotin + Sulfur donor + 2 S-Adenosyl-L-methionine + 2 e- + 2 H+ <=> Biotin + 2 L-Methionine + 2 5'-Deoxyadenosine (R01078, EC 2.8.1.6). Catalysed by biotin synthase: bioB (HUN01_19030).

[Pimeloyl-ACP biosynthesis, BioC-BioH pathway, malonyl-ACP => pimeloyl-ACP (module M00572, partly present)]
1) Malonyl-[acyl-carrier protein] => Malonyl-[acp] methyl ester. Reaction R09543. No gene is listed for this step.
2) Malonyl-[acp] methyl ester => 3-Ketoglutaryl-[acp] methyl ester. Malonyl-[acp] methyl ester + Malonyl-[acyl-carrier protein] <=> 3-Ketoglutaryl-[acp] methyl ester + CO2 + Acyl-carrier protein (R10115, EC 2.3.1.179). Catalysed by 3-oxoacyl-[acyl-carrier-protein] synthase II: HUN01_13875, fabF (HUN01_26835).
3) 3-Ketoglutaryl-[acp] methyl ester => 3-Hydroxyglutaryl-[acp] methyl ester. 3-Ketoglutaryl-[acp] methyl ester + NADPH + H+ <=> 3-Hydroxyglutaryl-[acp] methyl ester + NADP+ (R10116, EC 1.1.1.100). Catalysed by 3-oxoacyl-[acyl-carrier protein] reductase: HUN01_01035, HUN01_01105, HUN01_11840, fabG (HUN01_13075), HUN01_28875.
4) 3-Hydroxyglutaryl-[acp] methyl ester => Enoylglutaryl-[acp] methyl ester. 3-Hydroxyglutaryl-[acp] methyl ester <=> Enoylglutaryl-[acp] methyl ester + H2O (R10117, EC 4.2.1.59). Catalysed by 3-hydroxyacyl-[acyl-carrier-protein] dehydratase: fabZ (HUN01_12680).
5) Enoylglutaryl-[acp] methyl ester => Glutaryl-[acp] methyl ester. Enoylglutaryl-[acp] methyl ester + NADPH + H+ <=> Glutaryl-[acp] methyl ester + NADP+ (R10118, EC 1.3.1.10). Catalysed by enoyl-[acyl-carrier protein] reductase I: fabI (HUN01_27135).
6) Glutaryl-[acp] methyl ester => 3-Ketopimeloyl-[acp] methyl ester. Glutaryl-[acp] methyl ester + Malonyl-[acyl-carrier protein] <=> 3-Ketopimeloyl-[acp] methyl ester + CO2 + Acyl-carrier protein (R10119, EC 2.3.1.179). Catalysed by 3-oxoacyl-[acyl-carrier-protein] synthase II: HUN01_13875, fabF.
7) 3-Ketopimeloyl-[acp] methyl ester => 3-Hydroxypimeloyl-[acp] methyl ester. 3-Ketopimeloyl-[acp] methyl ester + NADPH + H+ <=> 3-Hydroxypimeloyl-[acp] methyl ester + NADP+ (R10120, EC 1.1.1.100). Catalysed by 3-oxoacyl-[acyl-carrier protein] reductase: HUN01_01035, HUN01_01105, HUN01_11840, fabG, HUN01_28875.
8) 3-Hydroxypimeloyl-[acp] methyl ester => Enoylpimeloyl-[acp] methyl ester. 3-Hydroxypimeloyl-[acp] methyl ester <=> Enoylpimeloyl-[acp] methyl ester + H2O (R10121, EC 4.2.1.59). Catalysed by 3-hydroxyacyl-[acyl-carrier-protein] dehydratase: fabZ.
9) Enoylpimeloyl-[acp] methyl ester => Pimeloyl-[acyl-carrier protein] methyl ester. Enoylpimeloyl-[acp] methyl ester + NADPH + H+ <=> Pimeloyl-[acyl-carrier protein] methyl ester + NADP+ (R10122, EC 1.3.1.10). Catalysed by enoyl-[acyl-carrier protein] reductase I: fabI.
10) Pimeloyl-[acyl-carrier protein] methyl ester => Pimeloyl-[acyl-carrier protein]. Reaction R09725. No gene is listed for this step.

[Further reactions]
7,8-Diaminononanoate => Dethiobiotin. ATP + 7,8-Diaminononanoate + CO2 <=> ADP + Orthophosphate + Dethiobiotin (R03182, EC 6.3.3.3). Catalysed by dethiobiotin synthetase: bioD.
Biotin => Biotinyl-5'-AMP. ATP + Biotin <=> Diphosphate + Biotinyl-5'-AMP (R01074, EC 6.3.4.15). Catalysed by BirA family transcriptional regulator, biotin operon repressor / biotin---[acetyl-CoA-carboxylase] ligase: HUN01_23540.
Biotinyl-5'-AMP => Holo-[carboxylase]. Biotinyl-5'-AMP + Apo-[carboxylase] <=> AMP + Holo-[carboxylase] (R05145, EC 6.3.4.15). Catalysed by BirA family transcriptional regulator, biotin operon repressor / biotin---[acetyl-CoA-carboxylase] ligase: HUN01_23540.

[Modules complete in this genome]
Biotin biosynthesis, BioU pathway, pimeloyl-ACP/CoA => biotin (M00950)
